Glycerophospholipid metabolism in Lysobacter antibioticus

Class: Membrane lipid metabolism. Proteins placed by automatic annotation (unreviewed entries).

Member: glycerol-3-phosphate dehydrogenase [NAD(P)(+)] (EC 1.1.1.94); glycerol-3-phosphate dehydrogenase (NAD(+)) (EC 1.1.1.8). Genes: gpsA (LA76x_4721, A0A0S2FH31)
  sn-glycerol 3-phosphate + NAD(+) = dihydroxyacetone phosphate + NADH + H(+) [RHEA:11092]
  sn-glycerol 3-phosphate + NADP(+) = dihydroxyacetone phosphate + NADPH + H(+) [RHEA:11096]
